One subsystem of EMBL GEMs Micromonospora siamensis DSM 45097, a genome-scale metabolic model of Micromonospora siamensis DSM 45097: 19 reactions and 20 genes.
The model file names no subsystems; reactions are grouped by the subsystem or pathway that their identifiers have in BiGG, VMH, KEGG or MetaCyc, so a group may be only a fragment of its pathway.

1. 3-deoxy-D-arabino-heptulosonate 7-phosphate synthetase, EC 2.5.1.54
   D-Erythrose 4-phosphate + H2O + Phosphoenolpyruvate -> 2-Dehydro-3-deoxy-D-arabino-heptonate 7-phosphate + Phosphate  (cytosol)
   Genes: WP_088972394.1 or WP_088972858.1

2. 3-dehydroquinate synthase, EC 4.2.3.4
   2-Dehydro-3-deoxy-D-arabino-heptonate 7-phosphate -> 3-Dehydroquinate + Phosphate  (cytosol)
   Genes: WP_088970948.1

3. 3-dehydroquinate dehydratase, irreversible, EC 4.2.1.10
   3-Dehydroquinate -> 3-Dehydroshikimate + H2O  (cytosol)
   Genes: WP_088970949.1

4. Shikimate dehydrogenase, EC 1.1.1.282
   3-Dehydroshikimate + H+ + NADPH <-> NADP+ + Shikimate  (cytosol)
   Genes: WP_088970936.1

5. Shikimate kinase, EC 2.7.1.71
   ATP + Shikimate -> ADP + H+ + Shikimate 5-phosphate  (cytosol)
   Genes: WP_088970945.1

6. 3-phosphoshikimate 1-carboxyvinyltransferase, EC 2.5.1.19
   Phosphoenolpyruvate + Shikimate 5-phosphate <-> 5-O-(1-Carboxyvinyl)-3-phosphoshikimate + Phosphate  (cytosol)
   Genes: WP_088973027.1 or WP_088973072.1

7. Chorismate synthase, EC 4.2.3.5
   5-O-(1-Carboxyvinyl)-3-phosphoshikimate -> Chorismate + Phosphate  (cytosol)
   Genes: WP_088970944.1

8. Anthranilate synthase, EC 4.1.3.27
   Chorismate + L-Glutamine -> Anthranilate + L-Glutamate + H+ + Pyruvate  (cytosol)
   Genes: WP_088970331.1 or WP_088972315.1

9. Anthranilate phosphoribosyltransferase, EC 2.4.2.18
   Anthranilate + 5-Phospho-alpha-D-ribose 1-diphosphate -> Diphosphate + N-(5-Phospho-D-ribosyl)anthranilate  (cytosol)
   Genes: WP_088972432.1

10. Phosphoribosylanthranilate isomerase (irreversible), EC 5.3.1.24
   N-(5-Phospho-D-ribosyl)anthranilate -> 1-(2-Carboxyphenylamino)-1-deoxy-D-ribulose 5-phosphate  (cytosol)
   Genes: WP_088972336.1

11. Indole-3-glycerol-phosphate synthase, EC 4.1.1.48
   1-(2-Carboxyphenylamino)-1-deoxy-D-ribulose 5-phosphate + H+ -> C'-(3-Indolyl)-glycerol 3-phosphate + CO2 + H2O  (cytosol)
   Genes: WP_088972312.1

12. Tryptophan synthase (indoleglycerol phosphate), EC 4.2.1.20
   C'-(3-Indolyl)-glycerol 3-phosphate + L-Serine -> Glyceraldehyde 3-phosphate + H2O + L-Tryptophan  (cytosol)
   Genes: WP_088972310.1 and WP_088972311.1

13. Tryptophan synthase (indoleglycerol phosphate), EC 4.2.1.20
   C'-(3-Indolyl)-glycerol 3-phosphate -> Glyceraldehyde 3-phosphate + Indole  (cytosol)
   Genes: WP_088972310.1 and WP_088972311.1

14. Tryptophan synthase (indole), EC 4.2.1.20
   Indole + L-Serine -> H2O + L-Tryptophan  (cytosol)
   Genes: WP_088972310.1 and WP_088972311.1

15. Phenylalanine transaminase, EC 2.6.1.9
   2-Oxoglutarate + L-Phenylalanine <-> L-Glutamate + Phenylpyruvate  (cytosol)
   Genes: WP_088969034.1 or WP_088972329.1 or WP_088973808.1

16. Tyrosine transaminase, EC 2.6.1.1, 2.6.1.5, 2.6.1.57
   2-Oxoglutarate + L-Tyrosine <-> 3-(4-Hydroxyphenyl)pyruvate + L-Glutamate  (cytosol)
   Genes: WP_088972329.1

17. Chorismate mutase, EC 5.4.99.5
   Chorismate -> Prephenate  (cytosol)

18. Prephenate dehydrogenase, EC 1.3.1.12
   NAD+ + Prephenate -> 3-(4-Hydroxyphenyl)pyruvate + CO2 + NADH  (cytosol)
   Genes: WP_088973072.1

19. Prephenate dehydratase, EC 4.2.1.91
   H+ + Prephenate -> CO2 + H2O + Phenylpyruvate  (cytosol)
   Genes: WP_088968976.1

Genes: WP_088972432.1, WP_088970331.1, WP_088972315.1, WP_088970944.1, WP_088972394.1, WP_088972858.1, WP_088970948.1, WP_088970949.1, WP_088972312.1, WP_088969034.1, WP_088972329.1, WP_088973808.1, WP_088973072.1, WP_088968976.1, WP_088972336.1, WP_088973027.1, WP_088970936.1, WP_088970945.1, WP_088972310.1, WP_088972311.1

Subsystem: Tyrosine, Tryptophan, and Phenylalanine Metabolism